Riboflavin biosynthesis in Arachidicoccus soli

Class: Cofactor biosynthesis. Proteins placed by automatic annotation (unreviewed entries).

Sub-pathway: 2-hydroxy-3-oxobutyl phosphate from D-ribulose 5-phosphate
Step 1 of 1: 3,4-dihydroxy-2-butanone-4-phosphate synthase (EC 4.1.99.12); GTP cyclohydrolase II (EC 3.5.4.25). Genes: ribBA (D6B99_05070, A0A386HMB3)
  D-ribulose 5-phosphate = (2S)-2-hydroxy-3-oxobutyl phosphate + formate + H(+) [RHEA:18457]
  GTP + 4 H2O = 2,5-diamino-6-hydroxy-4-(5-phosphoribosylamino)-pyrimidine + formate + 2 phosphate + 3 H(+) [RHEA:23704]

Sub-pathway: 5-amino-6-(D-ribitylamino)uracil from GTP
Step 2 of 4: diaminohydroxyphosphoribosylaminopyrimidine deaminase (EC 3.5.4.26); 5-amino-6-(5-phosphoribosylamino)uracil reductase (EC 1.1.1.193). Genes: ribD (D6B99_04260, A0A386HMQ5)
  2,5-diamino-6-hydroxy-4-(5-phosphoribosylamino)-pyrimidine + H2O + H(+) = 5-amino-6-(5-phospho-D-ribosylamino)uracil + NH4(+) [RHEA:21868]
  5-amino-6-(5-phospho-D-ribitylamino)uracil + NADP(+) = 5-amino-6-(5-phospho-D-ribosylamino)uracil + NADPH + H(+) [RHEA:17845]

Sub-pathway: riboflavin from 2-hydroxy-3-oxobutyl phosphate and 5-amino-6-(D-ribitylamino)uracil
Step 1 of 2: 6,7-dimethyl-8-ribityllumazine synthase (EC 2.5.1.78). Genes: ribH (D6B99_04575, A0A386HN93)
  (2S)-2-hydroxy-3-oxobutyl phosphate + 5-amino-6-(D-ribitylamino)uracil = 6,7-dimethyl-8-(1-D-ribityl)lumazine + phosphate + 2 H2O + H(+) [RHEA:26152]
